Organism: Bipolaris sorokiniana ND90Pr. Proteins placed by automatic annotation (unreviewed entries).

Sub-pathway: L-homocysteine from S-adenosyl-L-homocysteine
Step 1 of 1: adenosylhomocysteinase (EC 3.13.2.1). Genes: COCSADRAFT_39427 (M2SH39)
  S-adenosyl-L-homocysteine + H2O = L-homocysteine + adenosine [RHEA:21708]

Pathway: L-homocysteine biosynthesis (amino-acid biosynthesis) in Bipolaris sorokiniana ND90Pr.
